A KEGG organism pathway
Organism: Magallana gigas (Pacific oyster) (Eukaryotes > Animals > other Protostomes > Mollusks)
Derived from the reference map by orthology, which does not show that the pathway is active here.

## Reaction sequence 1 (genes listed for only part of it)
1) 4-Hydroxybenzoate + all-trans-Polyprenyl diphosphate => 4-Hydroxy-3-polyprenylbenzoate. all-trans-Polyprenyl diphosphate + 4-Hydroxybenzoate <=> 4-Hydroxy-3-polyprenylbenzoate + Diphosphate (R05000, EC 2.5.1.39). Catalysed by 4-hydroxybenzoate polyprenyltransferase: 105345323, 117682818.
2) 4-Hydroxy-3-polyprenylbenzoate => 3,4-Dihydroxy-5-polyprenylbenzoate. 4-Hydroxy-3-polyprenylbenzoate + 2 Reduced [2Fe-2S] ferredoxin + Oxygen + 2 H+ <=> 3,4-Dihydroxy-5-polyprenylbenzoate + 2 Oxidized [2Fe-2S] ferredoxin + H2O (R08770, EC 1.14.15.45). Catalysed by 4-hydroxy-3-polyprenylbenzoate 5-hydroxylase / 2-methoxy-6-polyprenylphenol 4-hydroxylase: 105345345.
3) 3,4-Dihydroxy-5-polyprenylbenzoate => 3-Methoxy-4-hydroxy-5-polyprenylbenzoate. 3,4-Dihydroxy-5-polyprenylbenzoate + S-Adenosyl-L-methionine <=> 3-Methoxy-4-hydroxy-5-polyprenylbenzoate + S-Adenosyl-L-homocysteine (R08771, EC 2.1.1.114). Catalysed by polyprenyldihydroxybenzoate methyltransferase / 3-demethylubiquinol 3-O-methyltransferase: 105345298.
4) 3-Methoxy-4-hydroxy-5-polyprenylbenzoate => 2-Polyprenyl-6-methoxyphenol. 3-Methoxy-4-hydroxy-5-polyprenylbenzoate <=> 2-Polyprenyl-6-methoxyphenol + CO2 (R08772, EC 4.1.1.130). Catalysed by 4-hydroxy-3-methoxy-5-polyprenylbenzoate decarboxylase: 105330851.
5) 2-Polyprenyl-6-methoxyphenol => 2-Methoxy-6-all-trans-polyprenyl-1,4-benzoquinol. 2-Polyprenyl-6-methoxyphenol + 2 Reduced [2Fe-2S] ferredoxin + Oxygen + 2 H+ <=> 2-Methoxy-6-all-trans-polyprenyl-1,4-benzoquinol + 2 Oxidized [2Fe-2S] ferredoxin + H2O (R13426, EC 1.14.15.46). Catalysed by 4-hydroxy-3-polyprenylbenzoate 5-hydroxylase / 2-methoxy-6-polyprenylphenol 4-hydroxylase: 105345345.
6) 2-Methoxy-6-all-trans-polyprenyl-1,4-benzoquinol => 5-Methoxy-2-methyl-3-(all-trans-polyprenyl)benzene-1,4-diol. S-Adenosyl-L-methionine + 2-Methoxy-6-all-trans-polyprenyl-1,4-benzoquinol <=> S-Adenosyl-L-homocysteine + 5-Methoxy-2-methyl-3-(all-trans-polyprenyl)benzene-1,4-diol (R09737, EC 2.1.1.201). Catalysed by 2-methoxy-6-polyprenyl-1,4-benzoquinol methylase: 105329444.
7) 5-Methoxy-2-methyl-3-(all-trans-polyprenyl)benzene-1,4-diol <=> 2-Polyprenyl-3-methyl-6-methoxy-1,4-benzoquinone. Reaction R13456. No gene is listed for this step.
8) 2-Polyprenyl-3-methyl-6-methoxy-1,4-benzoquinone => 2-Polyprenyl-3-methyl-5-hydroxy-6-methoxy-1,4-benzoquinone. 2-Polyprenyl-3-methyl-6-methoxy-1,4-benzoquinone + NADH + Oxygen <=> 2-Polyprenyl-3-methyl-5-hydroxy-6-methoxy-1,4-benzoquinone + NAD+ + H2O (R13408, EC 1.14.13.253). Catalysed by 3-demethoxyubiquinone 3-hydroxylase (NADH): 105319133.
9) 2-Polyprenyl-3-methyl-5-hydroxy-6-methoxy-1,4-benzoquinone <=> Ubiquinone. 2-Polyprenyl-3-methyl-5-hydroxy-6-methoxy-1,4-benzoquinone + S-Adenosyl-L-methionine <=> Ubiquinone + S-Adenosyl-L-homocysteine (R08781, EC 2.1.1.64). Catalysed by polyprenyldihydroxybenzoate methyltransferase / 3-demethylubiquinol 3-O-methyltransferase: 105345298.

## Further reactions
* 5-Methoxy-2-methyl-3-(all-trans-polyprenyl)benzene-1,4-diol => 3-Demethylubiquinol. 5-Methoxy-2-methyl-3-(all-trans-polyprenyl)benzene-1,4-diol + Reduced acceptor + Oxygen <=> 3-Demethylubiquinol + Acceptor + H2O (R12067, EC 1.14.99.60). Catalysed by 3-demethoxyubiquinol 3-hydroxylase: 105319133.
* Phylloquinol => Vitamin K1 epoxide. Gla protein + Vitamin K1 epoxide + H2O <=> Gla protein precursor + Phylloquinol + CO2 + Oxygen (R05144, EC 4.1.1.90). Catalysed by vitamin K-dependent gamma-carboxylase: 105332560.
* Vitamin K1 epoxide => Phylloquinone. Phylloquinone + Oxidized dithiothreitol + H2O <=> Vitamin K1 epoxide + Dithiothreitol (R03511, EC 1.17.4.4). Catalysed by vitamin-K-epoxide reductase (warfarin-sensitive): 105338127.
* Links 2-Polyprenyl-3-methyl-6-methoxy-1,4-benzoquinone and 2-Polyprenyl-3-methyl-5-hydroxy-6-methoxy-1,4-benzoquinone. 2-Polyprenyl-3-methyl-6-methoxy-1,4-benzoquinone + Reduced acceptor + Oxygen <=> 2-Polyprenyl-3-methyl-5-hydroxy-6-methoxy-1,4-benzoquinone + Acceptor + H2O (R08775, EC 1.14.13.-). Catalysed by 3-demethoxyubiquinol 3-hydroxylase: 105319133.
* Menaquinol => 2,3-Epoxymenaquinone. 2,3-Epoxymenaquinone + Gla protein + H2O <=> Menaquinol + Gla protein precursor + CO2 + Oxygen (R09991, EC 4.1.1.90). Catalysed by vitamin K-dependent gamma-carboxylase: 105332560.
* 2,3-Epoxymenaquinone => Menaquinone. 2,3-Epoxymenaquinone + Dithiothreitol <=> Menaquinone + Oxidized dithiothreitol + H2O (R09992, EC 1.17.4.4). Catalysed by vitamin-K-epoxide reductase (warfarin-sensitive): 105338127.
* L-Tyrosine => 3-(4-Hydroxyphenyl)pyruvate. L-Tyrosine + 2-Oxoglutarate <=> 3-(4-Hydroxyphenyl)pyruvate + L-Glutamate (R00734, EC 2.6.1.5). Catalysed by tyrosine aminotransferase: 105345822.
* 3-(4-Hydroxyphenyl)pyruvate => Homogentisate. 3-(4-Hydroxyphenyl)pyruvate + Oxygen <=> Homogentisate + CO2 (R02521, EC 1.13.11.27). Catalysed by 4-hydroxyphenylpyruvate dioxygenase: 105327112.
* 2-Hexaprenyl-3-methyl-5-hydroxy-6-methoxy-1,4-benzoquinone => Ubiquinone. 2-Hexaprenyl-3-methyl-5-hydroxy-6-methoxy-1,4-benzoquinone + S-Adenosyl-L-methionine <=> Ubiquinone-6 + S-Adenosyl-L-homocysteine (R02175, EC 2.1.1.64). Catalysed by polyprenyldihydroxybenzoate methyltransferase / 3-demethylubiquinol 3-O-methyltransferase: 105345298.
* S-Adenosyl-L-methionine + 3-Demethylubiquinone-9 <=> S-Adenosyl-L-homocysteine + Ubiquinone-9 (R07235, EC 2.1.1.64). Catalysed by polyprenyldihydroxybenzoate methyltransferase / 3-demethylubiquinol 3-O-methyltransferase: 105345298.
* 2-Polyprenyl-6-methoxyphenol + Oxygen <=> 2-Polyprenyl-6-methoxy-1,4-benzoquinone + H2O (R08773, EC 1.14.13.-). Catalysed by 4-hydroxy-3-polyprenylbenzoate 5-hydroxylase / 2-methoxy-6-polyprenylphenol 4-hydroxylase: 105345345.
* 2-Polyprenyl-6-methoxy-1,4-benzoquinone + S-Adenosyl-L-methionine <=> 2-Polyprenyl-3-methyl-6-methoxy-1,4-benzoquinone + S-Adenosyl-L-homocysteine (R08774). Catalysed by 2-methoxy-6-polyprenyl-1,4-benzoquinol methylase: 105329444.

This pathway is Ubiquinone and other terpenoid-quinone biosynthesis - Magallana gigas (Pacific oyster).
KEGG pathway crg00130
Class: Metabolism > Metabolism of cofactors and vitamins

Ubiquinone (UQ), also called coenzyme Q, and plastoquinone (PQ) are electron carriers in oxidative phosphorylation and photosynthesis, respectively. The quinoid nucleus of ubiquinone is derived from the shikimate pathway; 4-hydroxybenzoate is directly formed from chorismate in bacteria, while it can be formed from either chorismate or tyrosine in yeast. The following biosynthesis of terpenoid moiety involves reactions of prenylation, decarboxylation, and three hydroxylations alternating with three methylations. The order of these reactions are somewhat different between bacteria and yeast. Phylloquinone (vitamin K1), menaquinone (vitamin K2), and tocopherol (vitamin E) are fat-soluble vitamins. Phylloquinone is a compound present in all photosynthetic plants serving as a cofactor for photosystem I-mediated electron transport. Menaquinone is an obligatory component of the electron-transfer pathway in bacteria.

## Modules complete in this genome
* Ubiquinone biosynthesis, eukaryotes, 4-hydroxybenzoate + polyprenyl-PP => ubiquinone (M00128)
